# Phytohormone action > strigolactone > biosynthesis > oxidoreductase (LBO)

Organism: Lolium perenne
Source: MapMan bin assignment (PLAZA 5.0)

Genes assigned to this bin (1):
- V3.Lp_chr3_0G23370

Identifier: 11.9.1.5
Parent bin: Phytohormone action > strigolactone > biosynthesis
